Pantoea_conspicua (RamanLab/Metabolic-Modelling-of-the-ISS-Microbiome): Fatty acid biosynthesis
Organism: Pantoea conspicua
21 reactions and 9 genes.
The model file names no subsystems; reactions are grouped by the subsystem or pathway that their identifiers have in BiGG, VMH, KEGG or MetaCyc, so a group may be only a fragment of its pathway.

1. biotin-carboxyl-carrier-protein:carbon-dioxide ligase (ADP-forming) (rxn06672_c0), EC 6.3.4.14
   ATP + H2CO3 + Holo-[carboxylase] <=> ADP + Phosphate + H+ + Carboxybiotin-carboxyl-carrier protein  (cytosol)
   Genes: HA41_RS19165 and HA41_RS12880 and HA41_RS12875

2. Dodecanoyl-[acyl-carrier protein]:malonyl-CoA C-acyltransferase(decarboxylating, oxoacyl- and enoyl-reducing) (rxn05324_c0), EC 1.3.1.9, 2.3.1.86
   NADH + 2 H+ + (2E)-Dodecenoyl-[acp] => NAD + Dodecanoyl-ACP  (cytosol)
   Genes: HA41_RS02665

3. dodecanoyl-[acyl-carrier-protein]:malonyl-[acyl-carrier-protein] C-acyltransferase (decarboxylating) (rxn05345_c0), EC 2.3.1.180, 2.3.1.85, 2.3.1.86, 2.3.1.179, 2.3.1.41
   Dodecanoyl-ACP + Malonyl-acyl-carrierprotein- => CO2 + 3-oxotetradecanoyl-acp + ACP  (cytosol)
   Genes: (HA41_RS08400 and HA41_RS08380) or HA41_RS04375

4. [Acyl-carrier-protein] acetyltransferase (rxn05458_c0)
   CoA + H+ + hexadecanoyl-acp <=> Palmitoyl-CoA + ACP  (cytosol)
   Genes: HA41_RS15000 and HA41_RS08385

5. Malonyl-CoA:[acyl-carrier-protein] S-malonyltransferase (rxn05465_c0), EC 2.3.1.39, 2.3.1.85, 2.3.1.86
   H+ + Malonyl-CoA + ACP <=> CoA + Malonyl-acyl-carrierprotein-  (cytosol)
   Genes: HA41_RS15000 and HA41_RS08385

6. butyryl-[acyl-carrier protein]:malonyl-[acyl-carrier-protein] C-acyltransferase (decarboxylating) (rxn05346_c0), EC 2.3.1.180, 2.3.1.85, 2.3.1.86, 2.3.1.179, 2.3.1.41
   Butyryl-ACP + Malonyl-acyl-carrierprotein- => CO2 + 3-Oxohexanoyl-[acp] + ACP  (cytosol)
   Genes: (HA41_RS08400 and HA41_RS08380) or HA41_RS04375

7. acetyl-CoA:[acyl-carrier-protein] S-acetyltransferase (rxn05349_c0), EC 2.3.1.180, 2.3.1.85, 2.3.1.86, 2.3.1.38, 2.3.1.179
   Acetyl-CoA + ACP <=> CoA + Acetyl-ACP  (cytosol)
   Genes: HA41_RS08400 and HA41_RS08380

8. Acyl-[acyl-carrier-protein]:malonyl-[acyl-carrier-protein] C-acyltransferase (decarboxylating) (rxn05347_c0), EC 2.3.1.180, 2.3.1.85, 2.3.1.86, 2.3.1.179, 2.3.1.41
   Malonyl-acyl-carrierprotein- + Acetyl-ACP => CO2 + Acetoacetyl-ACP + ACP  (cytosol)
   Genes: (HA41_RS08400 and HA41_RS08380) or HA41_RS04375

9. fatty-acyl-ACP synthase (n-C14:0ACP), mitochondrial (rxn09436_c0)
   H2O + 2 NADP + CO2 + ACP + Myristoyl-ACP => 2 NADPH + 2 H+ + Dodecanoyl-ACP + Malonyl-acyl-carrierprotein-  (cytosol)

10. hexanoyl-[acyl-carrier protein]:malonyl-[acyl-carrier-protein] C-acyltransferase (decarboxylating) (rxn05350_c0), EC 2.3.1.180, 2.3.1.85, 2.3.1.86, 2.3.1.179, 2.3.1.41
   H+ + Hexanoyl-ACP + Malonyl-acyl-carrierprotein- => CO2 + 3-oxooctanoyl-acp + ACP  (cytosol)
   Genes: (HA41_RS08400 and HA41_RS08380) or HA41_RS04375

11. Decanoyl-[acyl-carrier protein]:malonyl-[acyl-carrier-protein] C-acyltransferase (decarboxylating) (rxn05348_c0), EC 2.3.1.180, 2.3.1.85, 2.3.1.86, 2.3.1.179, 2.3.1.41
   Decanoyl-ACP + Malonyl-acyl-carrierprotein- => CO2 + 3-oxododecanoyl-acp + ACP  (cytosol)
   Genes: (HA41_RS08400 and HA41_RS08380) or HA41_RS04375

12. Tetradecanoyl-[acyl-carrier protein]:malonyl-[acyl-carrier-protein] C-acyltransferase (decarboxylating) (rxn05344_c0), EC 2.3.1.180, 2.3.1.85, 2.3.1.86, 2.3.1.179, 2.3.1.41
   Myristoyl-ACP + Malonyl-acyl-carrierprotein- => CO2 + 3-oxohexadecanoyl-acp + ACP  (cytosol)
   Genes: (HA41_RS08400 and HA41_RS08380) or HA41_RS04375

13. Octanoyl-[acyl-carrier protein]:malonyl-[acyl-carrier-protein] C-acyltransferase (decarboxylating) (rxn05343_c0), EC 2.3.1.180, 2.3.1.85, 2.3.1.86, 2.3.1.179, 2.3.1.41
   Octanoyl-ACP + Malonyl-acyl-carrierprotein- => CO2 + 3-oxodecanoyl-acp + ACP  (cytosol)
   Genes: (HA41_RS08400 and HA41_RS08380) or HA41_RS04375

14. Decanoyl-[acyl-carrier protein]:malonyl-CoA C-acyltransferase(decarboxylating, oxoacyl- and enoyl-reducing) (rxn05327_c0), EC 1.3.1.9, 2.3.1.86
   NADH + 2 H+ + (2E)-Decenoyl-[acp] => NAD + Decanoyl-ACP  (cytosol)
   Genes: HA41_RS02665

15. Butyryl-[acyl-carrier protein]:malonyl-CoA C-acyltransferase(decarboxylating, oxoacyl- and enoyl-reducing) (rxn05322_c0), EC 1.3.1.9, 2.3.1.86
   NADH + 2 H+ + But-2-enoyl-[acyl-carrier protein] => NAD + Butyryl-ACP  (cytosol)
   Genes: HA41_RS02665

16. rxn07579 (rxn07579_c0), EC 1.3.1.-, 1.3.1.9
   NADH + H+ + (2E)-Octadecenoyl-[acp] <=> NAD + Stearoyl-[acyl-carrier protein]  (cytosol)
   Genes: HA41_RS02665

17. Octanoyl-[acyl-carrier protein]:malonyl-CoA C-acyltransferase(decarboxylating, oxoacyl- and enoyl-reducing) (rxn05325_c0), EC 1.3.1.9, 2.3.1.86
   NADH + H+ + (2E)-Octenoyl-[acp] => NAD + Octanoyl-ACP  (cytosol)
   Genes: HA41_RS02665

18. Hexadecanoyl-[acyl-carrier protein]:malonyl-CoA C-acyltransferase(decarboxylating, oxoacyl- and enoyl-reducing) (rxn05328_c0), EC 1.3.1.9, 2.3.1.86
   NADH + H+ + (2E)-Hexadecenoyl-[acp] => NAD + hexadecanoyl-acp  (cytosol)
   Genes: HA41_RS02665

19. Tetradecanoyl-[acyl-carrier protein]:malonyl-CoA C-acyltransferase(decarboxylating, oxoacyl- and enoyl-reducing) (rxn05323_c0), EC 1.3.1.9, 2.3.1.86
   NAD + Myristoyl-ACP <=> NADH + 2 H+ + (2E)-Tetradecenoyl-[acp]  (cytosol)
   Genes: HA41_RS02665

20. (3R)-3-Hydroxypalmitoyl-[acyl-carrier-protein] hydro-lyase (rxn05335_c0), EC 4.2.1.59, 2.3.1.85, 2.3.1.86, 4.2.1.61
   (2E)-Tetradecenoyl-[acp] + H2O => HMA  (cytosol)

21. Hexanoyl-[acyl-carrier protein]:malonyl-CoA C-acyltransferase(decarboxylating, oxoacyl- and enoyl-reducing) (rxn05326_c0), EC 1.3.1.9, 2.3.1.86
   NADH + H+ + (2E)-Hexenoyl-[acp] => NAD + Hexanoyl-ACP  (cytosol)
   Genes: HA41_RS02665